Organism: Micromonospora costi. Proteins placed by automatic annotation (unreviewed entries).

Other members. Genes: pafA (D7193_28020, A0A3A9ZU72), prcB (D7193_28070, A0A3A9ZU84), prcA (D7193_28065, A0A3A9ZU88), pup (D7193_28080, A0A3A9ZUH5)

Pathway: proteasomal Pup-dependent pathway (protein degradation) in Micromonospora costi.
